GRMZM2G108959 targets
Zea mays, PlantRegMap

Family: MYB
Method: promoter motif matches that lie in conserved elements or pass the FunTFBS conservation filter

Targets with a functional binding site (FunTFBS) (18):
AC202915.3_FG002, AC233885.1_FG002, GRMZM2G004480, GRMZM2G039525, GRMZM2G069976, GRMZM2G080156, GRMZM2G088358, GRMZM2G098494, GRMZM2G106588, GRMZM2G116981, GRMZM2G346466, GRMZM2G359664, GRMZM2G392909, GRMZM2G395121, GRMZM2G399359, GRMZM2G471367, GRMZM5G852505, GRMZM5G898006

Targets with a motif in a conserved element (123):
AC187142.3_FG007, AC196439.3_FG002, AC197705.4_FG008, AC226606.2_FG006, GRMZM2G000686, GRMZM2G001930, GRMZM2G008687, GRMZM2G008994, GRMZM2G009025, GRMZM2G009144, GRMZM2G011662, GRMZM2G017815, GRMZM2G020799, GRMZM2G023279, GRMZM2G023422, GRMZM2G023708, GRMZM2G025078, GRMZM2G028397, GRMZM2G029058, GRMZM2G029690, GRMZM2G031400, GRMZM2G037322, GRMZM2G038291, GRMZM2G039826, GRMZM2G044055,
GRMZM2G047677, GRMZM2G048553, GRMZM2G048962, GRMZM2G053111, GRMZM2G054020, GRMZM2G065203, GRMZM2G067156, GRMZM2G067421, GRMZM2G079825, GRMZM2G080054, GRMZM2G080524, GRMZM2G081582, GRMZM2G083176, GRMZM2G083195, GRMZM2G084014, GRMZM2G084296, GRMZM2G084576, GRMZM2G089982, GRMZM2G094328, GRMZM2G103544, GRMZM2G103929, GRMZM2G104847, GRMZM2G111731, GRMZM2G122846, GRMZM2G125476,
GRMZM2G127490, GRMZM2G127924, GRMZM2G130953, GRMZM2G132653, GRMZM2G137469, GRMZM2G138479, GRMZM2G144421, GRMZM2G145562, GRMZM2G147332, GRMZM2G147849, GRMZM2G149751, GRMZM2G152703, GRMZM2G156320, GRMZM2G161390, GRMZM2G163359, GRMZM2G163578, GRMZM2G166062, GRMZM2G166064, GRMZM2G169704, GRMZM2G171406, GRMZM2G172065, GRMZM2G172829, GRMZM2G175164, GRMZM2G176375, GRMZM2G176721,
GRMZM2G178829, GRMZM2G300080, GRMZM2G303752, GRMZM2G314396, GRMZM2G324462, GRMZM2G326064, GRMZM2G328742, GRMZM2G335046, GRMZM2G342493, GRMZM2G351047, GRMZM2G359305, GRMZM2G370377, GRMZM2G376542, GRMZM2G377647, GRMZM2G390350, GRMZM2G399207, GRMZM2G402653, GRMZM2G409062, GRMZM2G416750, GRMZM2G428933, GRMZM2G443308, GRMZM2G450163, GRMZM2G453571, GRMZM2G472453, GRMZM2G477694,
GRMZM2G526267, GRMZM2G530440, GRMZM2G535911, GRMZM2G589470, GRMZM2G700665, GRMZM2G703002, GRMZM2G703910, GRMZM5G814310, GRMZM5G814926, GRMZM5G826174, GRMZM5G830329, GRMZM5G840487, GRMZM5G840852, GRMZM5G852396, GRMZM5G868875, GRMZM5G885529, GRMZM5G887890, GRMZM5G888263, GRMZM5G891518, GRMZM6G132224, GRMZM6G287947, MIR396c, sbp18
